Organism: Mus musculus (translated from human by orthology)
Evidence: text mining, prediction, high-throughput screens or automatic expansion of pathway diagrams; not curated as such by hand

Text-mined or predicted regulation:
Transcription factors without a cited paper, each regulates transcription of [this gene product]: Ctcf, Gata3, Hnf4a, Stat1 [PAZAR, DoRothEA confidence D]; Rad21 [ENCODE-proximal]

Target: Lix1
Identifier: Q6P566
Protein name: Protein limb expression 1 homolog